# Riboflavin metabolism - Nocardioides panacis
KEGG pathway nps00740
Organism: Nocardioides panacis (Prokaryotes > Bacteria > Actinomycetota > Nocardioides)
Derived from the reference map by orthology, which does not show that the pathway is active here.
Class: Metabolism > Metabolism of cofactors and vitamins

Riboflavin biosynthesis, plants and bacteria, GTP => riboflavin/FMN/FAD (module M00125, partly present):
Step 1: GTP => 2,5-Diamino-6-(5-phospho-D-ribosylamino)pyrimidin-4(3H)-one. GTP + 4 H2O <=> Formate + 2,5-Diamino-6-(5-phospho-D-ribosylamino)pyrimidin-4(3H)-one + 2 Orthophosphate (R00425, EC 3.5.4.25). Catalysed by GTP cyclohydrolase II: KRR39_23800; 3,4-dihydroxy 2-butanone 4-phosphate synthase / GTP cyclohydrolase II: KRR39_11265.
Step 2: 2,5-Diamino-6-(5-phospho-D-ribosylamino)pyrimidin-4(3H)-one => 5-Amino-6-(5'-phosphoribosylamino)uracil. 2,5-Diamino-6-(5-phospho-D-ribosylamino)pyrimidin-4(3H)-one + H2O <=> 5-Amino-6-(5'-phosphoribosylamino)uracil + Ammonia (R03459, EC 3.5.4.26). Catalysed by diaminohydroxyphosphoribosylaminopyrimidine deaminase / 5-amino-6-(5-phosphoribosylamino)uracil reductase: ribD (KRR39_11280).
Step 3: 5-Amino-6-(5'-phosphoribosylamino)uracil => 5-Amino-6-(5'-phospho-D-ribitylamino)uracil. 5-Amino-6-(5'-phospho-D-ribitylamino)uracil + NADP+ <=> 5-Amino-6-(5'-phosphoribosylamino)uracil + NADPH + H+ (R03458, EC 1.1.1.193). Catalysed by diaminohydroxyphosphoribosylaminopyrimidine deaminase / 5-amino-6-(5-phosphoribosylamino)uracil reductase: ribD.
Step 4: 5-Amino-6-(5'-phospho-D-ribitylamino)uracil => 5-Amino-6-(1-D-ribitylamino)uracil. Reaction R07280. No gene is listed for this step.
Step 5: New starting compound: D-Ribulose 5-phosphate => L-3,4-Dihydroxybutan-2-one 4-phosphate. D-Ribulose 5-phosphate <=> L-3,4-Dihydroxybutan-2-one 4-phosphate + Formate (R07281, EC 4.1.99.12). Catalysed by 3,4-dihydroxy 2-butanone 4-phosphate synthase / GTP cyclohydrolase II: KRR39_11265.
Step 6: 5-Amino-6-(1-D-ribitylamino)uracil + L-3,4-Dihydroxybutan-2-one 4-phosphate => 6,7-Dimethyl-8-(D-ribityl)lumazine. 5-Amino-6-(1-D-ribitylamino)uracil + L-3,4-Dihydroxybutan-2-one 4-phosphate <=> 6,7-Dimethyl-8-(D-ribityl)lumazine + 2 H2O + Orthophosphate (R04457, EC 2.5.1.78). Catalysed by 6,7-dimethyl-8-ribityllumazine synthase: ribH (KRR39_11260).
Step 7: 6,7-Dimethyl-8-(D-ribityl)lumazine => Riboflavin. 2 6,7-Dimethyl-8-(D-ribityl)lumazine <=> Riboflavin + 5-Amino-6-(1-D-ribitylamino)uracil (R00066, EC 2.5.1.9). Catalysed by riboflavin synthase: KRR39_11275.
Step 8: Riboflavin => FMN. ATP + Riboflavin <=> ADP + FMN (R00549, EC 2.7.1.26). Catalysed by riboflavin kinase / FMN adenylyltransferase: KRR39_04785.
Step 9: FMN => FAD. ATP + FMN <=> Diphosphate + FAD (R00161, EC 2.7.7.2). Catalysed by riboflavin kinase / FMN adenylyltransferase: KRR39_04785.

Further reactions:
  FMN => Reduced FMN. Reduced FMN + NADP+ <=> FMN + NADPH + H+ (R05706, EC 1.5.1.38). Catalysed by FMN reductase: KRR39_12885, KRR39_16135.
